Folate metabolism in Lelliottia amnigena
Subsystem of Lelliottia_amnigena_S22_bc22_testmultiplegenomes (TheMEMOLab/SalmonMicrobialGenomeAtlas_SMGA), a genome-scale metabolic model of Lelliottia amnigena. It holds 23 reactions and 21 genes.

reaction | equation | compartment | EC | gene rule | PMID
4-amino-4-deoxychorismate synthase | chorismate + L-glutamine -> 4-amino-4-deoxychorismate + L-glutamate | cytosol | 2.6.1.85 | Lelliottia_amnigena_S22_bc22__testmultiplegenomes.RAST.CDS.2783 or Lelliottia_amnigena_S22_bc22__testmultiplegenomes.RAST.CDS.4443 | -
4-aminobenzoate synthase | 4-amino-4-deoxychorismate -> 4-Aminobenzoate + H+ + Pyruvate | cytosol | 4.1.3.38 | Lelliottia_amnigena_S22_bc22__testmultiplegenomes.RAST.CDS.632 | -
dihydropteroate synthase | 2-Amino-4-hydroxy-6-hydroxymethyl-7,8-dihydropteridine + 4-Aminobenzoate -> Dihydropteroate + H2O | cytosol | - | Lelliottia_amnigena_S22_bc22__testmultiplegenomes.RAST.CDS.2977 or Lelliottia_amnigena_S22_bc22__testmultiplegenomes.RAST.CDS.1558 | -
dihydrofolate synthase | ATP + Dihydropteroate + L-glutamate -> ADP + 7,8-Dihydrofolate + H+ + phosphate | cytosol | 6.3.2.12, 6.3.2.17 | Lelliottia_amnigena_S22_bc22__testmultiplegenomes.RAST.CDS.3851 and Lelliottia_amnigena_S22_bc22__testmultiplegenomes.RAST.CDS.3851 | -
dihydrofolate reductase | 7,8-Dihydrofolate + NADP+ <-> Folate + NADPH | cytosol | - | (Lelliottia_amnigena_S22_bc22__testmultiplegenomes.RAST.CDS.313 or Lelliottia_amnigena_S22_bc22__testmultiplegenomes.RAST.CDS.314) or Lelliottia_amnigena_S22_bc22__testmultiplegenomes.RAST.CDS.1658 | -
Dihydrofolate Reductase | 7,8-Dihydrofolate + H+ + NADPH <-> NADP+ + 5,6,7,8-Tetrahydrofolate | cytosol | 1.5.1.3 | (Lelliottia_amnigena_S22_bc22__testmultiplegenomes.RAST.CDS.314 or Lelliottia_amnigena_S22_bc22__testmultiplegenomes.RAST.CDS.313) or Lelliottia_amnigena_S22_bc22__testmultiplegenomes.RAST.CDS.1658 | -
rxn03005 | N2-Formyl-N1-(5-phospho-D-ribosyl)glycinamide + 2 H+ + 5,6,7,8-Tetrahydrofolate <-> N1-(5-Phospho-D-ribosyl)glycinamide + H2O + 5,10-Methenyltetrahydrofolate | cytosol | - | Lelliottia_amnigena_S22_bc22__testmultiplegenomes.RAST.CDS.3740 | -
aminomethyltransferase | 5-formyltetrahydrofolate(2-) + H+ <-> H2O + 5,10-Methenyltetrahydrofolate | cytosol | - | Lelliottia_amnigena_S22_bc22__testmultiplegenomes.RAST.CDS.3682 | -
Methenyltetrahydrofolate Cyclohydrolase | H2O + 5,10-Methenyltetrahydrofolate <-> 10-Formyltetrahydrofolate + H+ | cytosol | 1.5.1.15, 3.5.4.9 | Lelliottia_amnigena_S22_bc22__testmultiplegenomes.RAST.CDS.1271 | -
Folylpolyglutamate Synthetase (10Fthf) | 10-Formyltetrahydrofolate + ATP + 4 L-glutamate -> 10-formyltetrahydrofolate-[Glu](5) + ADP + 3 H2O + H+ + phosphate | cytosol | - | Lelliottia_amnigena_S22_bc22__testmultiplegenomes.RAST.CDS.3851 and Lelliottia_amnigena_S22_bc22__testmultiplegenomes.RAST.CDS.3851 | -
formyltetrahydrofolate deformylase | 10-Formyltetrahydrofolate + H2O -> Formate + H+ + 5,6,7,8-Tetrahydrofolate | cytosol | 3.5.1.10 | Lelliottia_amnigena_S22_bc22__testmultiplegenomes.RAST.CDS.4528 | -
Methylenetetrahydrofolate Dehydrogenase (NADP) | 5,10-Methylenetetrahydrofolate + NADP+ <-> 5,10-Methenyltetrahydrofolate + NADPH | cytosol | 1.5.1.5 | Lelliottia_amnigena_S22_bc22__testmultiplegenomes.RAST.CDS.1271 | -
dihydropteroate synthase | 2-Amino-4-hydroxy-6-hydroxymethyl-7,8-dihydropteridine diphosphate + 4-Aminobenzoate -> Dihydropteroate + Diphosphate | cytosol | 2.5.1.15 | Lelliottia_amnigena_S22_bc22__testmultiplegenomes.RAST.CDS.2977 or Lelliottia_amnigena_S22_bc22__testmultiplegenomes.RAST.CDS.1558 | -
alkaline phosphatase (Dihydroneopterin) | 7,8-dihydroneopterin 3-triphosphate(4-) + 3 H2O -> Dihydroneopterin + 2 H+ + 3 phosphate | cytosol | 3.1.3.1 | Lelliottia_amnigena_S22_bc22__testmultiplegenomes.RAST.CDS.1421 or Lelliottia_amnigena_S22_bc22__testmultiplegenomes.RAST.CDS.1420 | -
dihydroneopterin aldolase | Dihydroneopterin -> 2-Amino-4-hydroxy-6-hydroxymethyl-7,8-dihydropteridine + glycolaldehyde | cytosol | - | Lelliottia_amnigena_S22_bc22__testmultiplegenomes.RAST.CDS.3109 | -
2-amino-4-hydroxy-6-hydroxymethyldihydropteridine diphosphokinase | 2-Amino-4-hydroxy-6-hydroxymethyl-7,8-dihydropteridine + ATP -> 2-Amino-4-hydroxy-6-hydroxymethyl-7,8-dihydropteridine diphosphate + AMP + H+ | cytosol | - | Lelliottia_amnigena_S22_bc22__testmultiplegenomes.RAST.CDS.1558 | -
Dihydroneopterin triphosphate pyrophosphatase | 7,8-dihydroneopterin 3-triphosphate(4-) + H2O -> Dihydroneopterin monophosphate + H+ + Diphosphate | cytosol | 3.6.1.67 | Lelliottia_amnigena_S22_bc22__testmultiplegenomes.RAST.CDS.4381 | -
5-Formethyltetrahydrofolate Cyclo-Ligase | 5-formyltetrahydrofolate(2-) + ATP -> ADP + 5,10-Methenyltetrahydrofolate + phosphate | cytosol | 6.3.3.2 | Lelliottia_amnigena_S22_bc22__testmultiplegenomes.RAST.CDS.3289 | -
methylenetetrahydrofolate reductase NADPH2 | 5-Methyltetrahydrofolate + NADP+ <-> 2 H+ + 5,10-Methylenetetrahydrofolate + NADPH | cytosol | - | Lelliottia_amnigena_S22_bc22__testmultiplegenomes.RAST.CDS.2504 | -
GTP 7, 8-8, 9-Dihydrolase | GTP + H2O -> Formamidopyrimidine nucleoside triphosphate | cytosol | 3.5.4.16 | Lelliottia_amnigena_S22_bc22__testmultiplegenomes.RAST.CDS.3975 | -
Formamidopyrimidine Nucleoside Triphosphate 7, 8-8, 9-Dihydrolase | Formamidopyrimidine nucleoside triphosphate + H2O -> 2,5-Diaminopyrimidine nucleoside triphosphate + Formate + H+ | cytosol | 3.5.4.16 | Lelliottia_amnigena_S22_bc22__testmultiplegenomes.RAST.CDS.3975 | -
GTP 7, 8-8, 9-Dihydrolase | 2,5-Diaminopyrimidine nucleoside triphosphate -> 2,5-Diamino-6-(5-triphosphoryl-3,4-trihydroxy-2-oxopentyl)- amino-4-oxopyrimidine | cytosol | 3.5.4.16 | Lelliottia_amnigena_S22_bc22__testmultiplegenomes.RAST.CDS.3975 | -
2-Amino-4-Hydroxy-6- (Erythro-1, 2, 3-Trihydroxypropyl) Dihydropteridine Triphosphate 7, 8-8, 9-Dihydrolase | 7,8-dihydroneopterin 3-triphosphate(4-) + H2O -> 2,5-Diamino-6-(5-triphosphoryl-3,4-trihydroxy-2-oxopentyl)- amino-4-oxopyrimidine | cytosol | 3.5.4.16 | Lelliottia_amnigena_S22_bc22__testmultiplegenomes.RAST.CDS.1053 or Lelliottia_amnigena_S22_bc22__testmultiplegenomes.RAST.CDS.3975 | -

Genes: Lelliottia_amnigena_S22_bc22__testmultiplegenomes.RAST.CDS.632, Lelliottia_amnigena_S22_bc22__testmultiplegenomes.RAST.CDS.2783, Lelliottia_amnigena_S22_bc22__testmultiplegenomes.RAST.CDS.4443, Lelliottia_amnigena_S22_bc22__testmultiplegenomes.RAST.CDS.1421, Lelliottia_amnigena_S22_bc22__testmultiplegenomes.RAST.CDS.1420, Lelliottia_amnigena_S22_bc22__testmultiplegenomes.RAST.CDS.313, Lelliottia_amnigena_S22_bc22__testmultiplegenomes.RAST.CDS.314, Lelliottia_amnigena_S22_bc22__testmultiplegenomes.RAST.CDS.1658, Lelliottia_amnigena_S22_bc22__testmultiplegenomes.RAST.CDS.3851, Lelliottia_amnigena_S22_bc22__testmultiplegenomes.RAST.CDS.3109, Lelliottia_amnigena_S22_bc22__testmultiplegenomes.RAST.CDS.2977, Lelliottia_amnigena_S22_bc22__testmultiplegenomes.RAST.CDS.1558, Lelliottia_amnigena_S22_bc22__testmultiplegenomes.RAST.CDS.4381, Lelliottia_amnigena_S22_bc22__testmultiplegenomes.RAST.CDS.3682, Lelliottia_amnigena_S22_bc22__testmultiplegenomes.RAST.CDS.3289, Lelliottia_amnigena_S22_bc22__testmultiplegenomes.RAST.CDS.4528, Lelliottia_amnigena_S22_bc22__testmultiplegenomes.RAST.CDS.2504, Lelliottia_amnigena_S22_bc22__testmultiplegenomes.RAST.CDS.1271, Lelliottia_amnigena_S22_bc22__testmultiplegenomes.RAST.CDS.3740, Lelliottia_amnigena_S22_bc22__testmultiplegenomes.RAST.CDS.3975, Lelliottia_amnigena_S22_bc22__testmultiplegenomes.RAST.CDS.1053